Pathway: Glyoxylate and dicarboxylate metabolism - Schizosaccharomyces osmophilus (fission yeast)
KEGG pathway som00630
Organism: Schizosaccharomyces osmophilus (fission yeast) (Eukaryotes > Fungi > Ascomycetes > Schizosaccharomycetes)
Projected from a reference pathway through KEGG orthologs, so not all of it need apply to this organism.
Only part of this genome's gene assignments is listed here.
Class: Metabolism > Carbohydrate metabolism

Glyoxylate cycle (module M00012, partly present):
1) Acetyl-CoA + Oxaloacetate <=> Citrate. Citrate + CoA <=> Acetyl-CoA + H2O + Oxaloacetate (R00351, EC 2.3.3.1). Catalysed by citrate synthase: cit1 (SOMG_02790).
2) Citrate <=> cis-Aconitate. Citrate <=> cis-Aconitate + H2O (R01325, EC 4.2.1.3). Catalysed by aconitate hydratase: aco1 (SOMG_00272).
3) cis-Aconitate <=> Isocitrate. Isocitrate <=> cis-Aconitate + H2O (R01900, EC 4.2.1.3). Catalysed by aconitate hydratase: aco1.
4) Isocitrate => Glyoxylate. Reaction R00479.
5) Acetyl-CoA + Glyoxylate => (S)-Malate. Reaction R00472 or R00473 then R10612.
6) (S)-Malate <=> Oxaloacetate. (S)-Malate + NAD+ <=> Oxaloacetate + NADH + H+ (R00342, EC 1.1.1.37). Catalysed by malate dehydrogenase: mdh1 (SOMG_04218).

Further reactions:
Acetyl-CoA => Acetoacetyl-CoA. 2 Acetyl-CoA <=> CoA + Acetoacetyl-CoA (R00238, EC 2.3.1.9). Catalysed by acetyl-CoA C-acetyltransferase: erg10 (SOMG_00467).
Hydrogen peroxide => Oxygen. 2 Hydrogen peroxide <=> Oxygen + 2 H2O (R00009, EC 1.11.1.6). Catalysed by catalase: SOMG_02533.
Glycine => L-Serine. 5,10-Methylenetetrahydrofolate + Glycine + H2O <=> Tetrahydrofolate + L-Serine (R00945, EC 2.1.2.1). Catalysed by glycine hydroxymethyltransferase: shm1 (SOMG_00278), shm2 (SOMG_02742).
Hydroxypyruvate => D-Glycerate. D-Glycerate + NAD+ <=> Hydroxypyruvate + NADH + H+ (R01388, EC 1.1.1.26). Catalysed by glyoxylate reductase: gor1 (SOMG_00214).
D-Glycerate => 3-Phospho-D-glycerate. ATP + D-Glycerate <=> ADP + 3-Phospho-D-glycerate (R01514, EC 2.7.1.31). Catalysed by D-glycerate 3-kinase: mug58 (SOMG_03810).
Glycine => Ammonia. Glycine + Tetrahydrofolate + NAD+ <=> 5,10-Methylenetetrahydrofolate + Ammonia + CO2 + NADH + H+ (R01221, EC 1.4.1.27). Catalysed by glycine cleavage system P protein (glycine dehydrogenase): gcv2 (SOMG_05097); dihydrolipoyl dehydrogenase: dld1 (SOMG_00349); glycine cleavage system T protein (aminomethyltransferase): gcv1 (SOMG_00258); glycine cleavage system H protein: gcv3 (SOMG_01220).
Oxalate => Oxalyl-CoA. ATP + Oxalate + CoA <=> AMP + Diphosphate + Oxalyl-CoA (R01558, EC 6.2.1.8). Catalysed by oxalate---CoA ligase: pcs60 (SOMG_04111).
Glycolate <=> Glyoxylate. Glycolate + NAD+ <=> Glyoxylate + NADH + H+ (R00717, EC 1.1.1.26). Catalysed by glyoxylate reductase: gor1.
L-Glutamate => L-Glutamine. ATP + L-Glutamate + Ammonia <=> ADP + Orthophosphate + L-Glutamine (R00253, EC 6.3.1.2). Catalysed by glutamine synthetase: gln1 (SOMG_02007).
Acetate => Acetyl-CoA. ATP + Acetate + CoA <=> AMP + Diphosphate + Acetyl-CoA (R00235, EC 6.2.1.1). Catalysed by acetyl-CoA synthetase: acs1 (SOMG_04753).

Modules complete in this genome:
Glycine cleavage system (M00621)
